Pathway: Glycosphingolipid biosynthesis - ganglio series - Loxodonta africana (African savanna elephant)
KEGG pathway lav00604
Organism: Loxodonta africana (African savanna elephant) (Eukaryotes > Animals > Mammals > Proboscidea)
Projected from a reference pathway through KEGG orthologs, so not all of it need apply to this organism.
Class: Metabolism > Glycan biosynthesis and metabolism

## Glycosphingolipid biosynthesis, ganglio series, LacCer => GT3 (module M00069, complete in this genome)
1. Lactosylceramide => GM3. CMP-N-acetylneuraminate + Lactosylceramide <=> CMP + GM3 (R05937, EC 2.4.3.9). Catalysed by lactosylceramide alpha-2,3-sialyltransferase (sialyltransferase 9): ST3GAL5 (100673997).
2. GM3 => GD3. CMP-N-acetylneuraminate + GM3 <=> CMP + GD3 (R05940, EC 2.4.3.8). Catalysed by alpha-N-acetylneuraminate alpha-2,8-sialyltransferase (sialyltransferase 8A): ST8SIA1 (100659787).
3. GD3 => GT3. CMP-N-acetylneuraminate + GD3 <=> CMP + GT3 (R05947, EC 2.4.3.8). Catalysed by alpha-N-acetyl-neuraminate alpha-2,8-sialyltransferase (sialyltransferase 8E): ST8SIA5 (100665668); alpha-N-acetylneuraminate alpha-2,8-sialyltransferase (sialyltransferase 8A): ST8SIA1.

## Further reactions
  Lactosylceramide => GA2. UDP-N-acetyl-D-galactosamine + Lactosylceramide <=> UDP + GA2 (R05938, EC 2.4.1.92). Catalysed by (N-Acetylneuraminyl)-galactosylglucosylceramide N-acetylgalactosaminyltransferase: B4GALNT1 (100656175).
  GA2 => Asialo-GM1. UDP-D-galactose + GA2 <=> UDP + Asialo-GM1 (R05956, EC 2.4.1.62). Catalysed by ganglioside galactosyltransferase: B3GALT4 (100662423).
  Asialo-GM1 => GM1b. CMP-N-acetylneuraminate + Asialo-GM1 <=> CMP + GM1b (R05957, EC 2.4.3.2). Catalysed by beta-galactoside alpha-2,3-sialyltransferase (sialyltransferase 4A): ST3GAL1 (100667581); beta-galactoside alpha-2,3-sialyltransferase (sialyltransferase 4B): ST3GAL2 (100669779).
  GM1b => GD1c. CMP-N-acetylneuraminate + GM1b <=> CMP + GD1c (R05958). Catalysed by alpha-N-acetyl-neuraminate alpha-2,8-sialyltransferase (sialyltransferase 8E): ST8SIA5.
  GM1b => GD1a. CMP-N-acetylneuraminate + GM1b <=> CMP + GD1a (R05959, EC 2.4.3.7). Catalysed by N-acetylgalactosaminide alpha-2,6-sialyltransferase (sialyltransferase 7C): ST6GALNAC3 (100672433); N-acetylgalactosaminide alpha-2,6-sialyltransferase (sialyltransferase 7D): ST6GALNAC4 (104845634); N-acetylgalactosaminide alpha-2,6-sialyltransferase (sialyltransferase 7E): ST6GALNAC5 (100660198); N-acetylgalactosaminide alpha-2,6-sialyltransferase (sialyltransferase 7F): ST6GALNAC6 (100657523).
  GM3 => GM2. UDP-N-acetyl-D-galactosamine + GM3 <=> UDP + GM2 (R05939, EC 2.4.1.92). Catalysed by (N-Acetylneuraminyl)-galactosylglucosylceramide N-acetylgalactosaminyltransferase: B4GALNT1.
  GM2 => GM1. UDP-D-galactose + GM2 <=> UDP + GM1 (R05941, EC 2.4.1.62). Catalysed by ganglioside galactosyltransferase: B3GALT4.
  GM1 => GD1a. CMP-N-acetylneuraminate + GM1 <=> CMP + GD1a (R05942, EC 2.4.3.2). Catalysed by beta-galactoside alpha-2,3-sialyltransferase (sialyltransferase 4A): ST3GAL1; beta-galactoside alpha-2,3-sialyltransferase (sialyltransferase 4B): ST3GAL2.
  GD1a => GT1a. CMP-N-acetylneuraminate + GD1a <=> CMP + GT1a (R05943, EC 2.4.3.-). Catalysed by alpha-N-acetyl-neuraminate alpha-2,8-sialyltransferase (sialyltransferase 8E): ST8SIA5.
  GD1a => GT1aalpha. CMP-N-acetylneuraminate + GD1a <=> CMP + GT1aalpha (R05945). Catalysed by N-acetylgalactosaminide alpha-2,6-sialyltransferase (sialyltransferase 7F): ST6GALNAC6.
  GM1 => GM2. GM1 + H2O <=> GM2 + D-Galactose (R06010, EC 3.2.1.23). Catalysed by beta-galactosidase: GLB1 (100664567).
  GM2 => GM3. GM2 + H2O <=> GM3 + N-Acetyl-D-galactosamine (R06004, EC 3.2.1.52). Catalysed by hexosaminidase: HEXA (100661361), HEXB (100666725).
  GD3 => GD2. UDP-N-acetyl-D-galactosamine + GD3 <=> UDP + GD2 (R05946, EC 2.4.1.92). Catalysed by (N-Acetylneuraminyl)-galactosylglucosylceramide N-acetylgalactosaminyltransferase: B4GALNT1.
  GD2 => GD1b. UDP-D-galactose + GD2 <=> UDP + GD1b (R05948, EC 2.4.1.62). Catalysed by ganglioside galactosyltransferase: B3GALT4.
  GD1b => GT1b. CMP-N-acetylneuraminate + GD1b <=> CMP + GT1b (R05949, EC 2.4.3.2). Catalysed by beta-galactoside alpha-2,3-sialyltransferase (sialyltransferase 4A): ST3GAL1; beta-galactoside alpha-2,3-sialyltransferase (sialyltransferase 4B): ST3GAL2.
  GT1b => GQ1b. CMP-N-acetylneuraminate + GT1b <=> CMP + GQ1b (R05950, EC 2.4.99.-). Catalysed by alpha-N-acetyl-neuraminate alpha-2,8-sialyltransferase (sialyltransferase 8E): ST8SIA5.
  GT1b => GQ1balpha. CMP-N-acetylneuraminate + GT1b <=> CMP + GQ1balpha (R05951). Catalysed by N-acetylgalactosaminide alpha-2,6-sialyltransferase (sialyltransferase 7F): ST6GALNAC6.
  GT3 => GT2. UDP-N-acetyl-D-galactosamine + GT3 <=> UDP + GT2 (R05952, EC 2.4.1.92). Catalysed by (N-Acetylneuraminyl)-galactosylglucosylceramide N-acetylgalactosaminyltransferase: B4GALNT1.
  GT2 => GT1c. UDP-D-galactose + GT2 <=> UDP + GT1c (R05953, EC 2.4.1.62). Catalysed by ganglioside galactosyltransferase: B3GALT4.

## Other genes on the map
  SLC33A1 (100675591): acetyl-coenzyme A transporter 1 [K03372; EC 2.3.1.-]

## Modules complete in this genome
  Glycosphingolipid biosynthesis, ganglio series, LacCer => GT3 (M00069)
